# Vesicle trafficking > clathrin coated vesicle machinery

Organism: Solanum tuberosum
Source: MapMan bin assignment (Mercator4 v7, UniTato)

Vesicle trafficking > clathrin coated vesicle machinery > accessory factor activities (26):
Soltu.DM.01G028120, Soltu.DM.01G044110, Soltu.DM.01G050140, Soltu.DM.02G014380, Soltu.DM.02G024910, Soltu.DM.03G003230, Soltu.DM.04G003250, Soltu.DM.04G034990, Soltu.DM.04G035690, Soltu.DM.06G001400, Soltu.DM.06G003020, Soltu.DM.06G016990, Soltu.DM.06G033110, Soltu.DM.07G003220, Soltu.DM.07G009760, Soltu.DM.07G020630, Soltu.DM.08G014050, Soltu.DM.08G019440, Soltu.DM.09G014570, Soltu.DM.09G021340, Soltu.DM.10G022510, Soltu.DM.11G017030, Soltu.DM.11G023730, Soltu.DM.12G002260, Soltu.DM.12G020570,
Sotub09g020890

Vesicle trafficking > clathrin coated vesicle machinery > TPLATE cargo adaptor complex (14):
Soltu.DM.11G022060 Soltu.DM.03G030670 Soltu.DM.02G029130 Soltu.DM.10G029200 Soltu.DM.05G015500 Soltu.DM.07G003490 Soltu.DM.02G022530 Soltu.DM.04G037780 Soltu.DM.06G023770 Soltu.DM.01G041360 Soltu.DM.11G004380 Soltu.DM.02G005200 Soltu.DM.06G007590 Soltu.DM.08G011180

Vesicle trafficking > clathrin coated vesicle machinery > clathrin scaffold (11):
Soltu.DM.01G000110, Soltu.DM.02G017930, Soltu.DM.03G002160, Soltu.DM.03G013130, Soltu.DM.04G004010, Soltu.DM.05G022540, Soltu.DM.06G009710, Soltu.DM.07G016530, Soltu.DM.07G019700, Soltu.DM.09G000440, Soltu.DM.12G023420

Vesicle trafficking > clathrin coated vesicle machinery > AP-1 trans-Golgi network cargo adaptor complex (6):
Soltu.DM.05G008030, Soltu.DM.05G009600, Soltu.DM.06G026800, Soltu.DM.04G012850, Soltu.DM.11G009230, Soltu.DM.08G028070

Vesicle trafficking > clathrin coated vesicle machinery > AP-2 cargo adaptor complex (6):
Soltu.DM.04G036530, Soltu.DM.06G018540, Soltu.DM.06G030020, Soltu.DM.08G001310, Soltu.DM.08G028070, Soltu.DM.11G021170

Vesicle trafficking > clathrin coated vesicle machinery > AP-4 vacuole cargo adaptor complex (5):
Soltu.DM.08G020140, Soltu.DM.08G017340, Soltu.DM.04G030830, Soltu.DM.05G014200, Soltu.DM.04G017440

Vesicle trafficking > clathrin coated vesicle machinery > vesicle-plasma membrane detachment (2):
Soltu.DM.01G042120 Soltu.DM.11G014700

Identifier: 22.5
Parent bin: Vesicle trafficking
Child terms with annotated genes: Vesicle trafficking > clathrin coated vesicle machinery > accessory factor activities (26); Vesicle trafficking > clathrin coated vesicle machinery > TPLATE cargo adaptor complex (14); Vesicle trafficking > clathrin coated vesicle machinery > clathrin scaffold (11); Vesicle trafficking > clathrin coated vesicle machinery > AP-1 trans-Golgi network cargo adaptor complex (6); Vesicle trafficking > clathrin coated vesicle machinery > AP-2 cargo adaptor complex (6); Vesicle trafficking > clathrin coated vesicle machinery > AP-4 vacuole cargo adaptor complex (5); Vesicle trafficking > clathrin coated vesicle machinery > vesicle-plasma membrane detachment (2)
